A KEGG organism pathway
Organism: Kitasatospora purpeofusca (Prokaryotes > Bacteria > Actinomycetota > Kitasatospora)
Projected from a reference pathway through KEGG orthologs, so not all of it need apply to this organism.
Only part of this genome's gene assignments is listed here.

Reaction sequence 1 (genes listed for only part of it):
1. 5-Phospho-alpha-D-ribose 1-diphosphate <=> 1-(5-Phospho-D-ribosyl)-ATP. 1-(5-Phospho-D-ribosyl)-ATP + Diphosphate <=> ATP + 5-Phospho-alpha-D-ribose 1-diphosphate (R01071, EC 2.4.2.17). Catalysed by ATP phosphoribosyltransferase: hisG (ACFCLZ_06940).
2. 1-(5-Phospho-D-ribosyl)-ATP => Phosphoribosyl-AMP. Reaction R04035.
3. Phosphoribosyl-AMP => 5-(5-Phospho-D-ribosylaminoformimino)-1-(5-phosphoribosyl)-imidazole-4-carboxamide. Phosphoribosyl-AMP + H2O <=> 5-(5-Phospho-D-ribosylaminoformimino)-1-(5-phosphoribosyl)-imidazole-4-carboxamide (R04037, EC 3.5.4.19). Catalysed by phosphoribosyl-AMP cyclohydrolase: hisI (ACFCLZ_11050).
4. 5-(5-Phospho-D-ribosylaminoformimino)-1-(5-phosphoribosyl)-imidazole-4-carboxamide => N-(5'-Phospho-D-1'-ribulosylformimino)-5-amino-1-(5''-phospho-D-ribosyl)-4-imidazolecarboxamide. Reaction R04640.
5. N-(5'-Phospho-D-1'-ribulosylformimino)-5-amino-1-(5''-phospho-D-ribosyl)-4-imidazolecarboxamide => D-erythro-1-(Imidazol-4-yl)glycerol 3-phosphate. N-(5'-Phospho-D-1'-ribulosylformimino)-5-amino-1-(5''-phospho-D-ribosyl)-4-imidazolecarboxamide + L-Glutamine <=> D-erythro-1-(Imidazol-4-yl)glycerol 3-phosphate + 1-(5'-Phosphoribosyl)-5-amino-4-imidazolecarboxamide + L-Glutamate (R04558, EC 4.3.2.10). Catalysed by imidazole glycerol-phosphate synthase subunit HisF: hisF (ACFCLZ_11075); imidazole glycerol-phosphate synthase subunit HisH: hisH (ACFCLZ_11090).
6. D-erythro-1-(Imidazol-4-yl)glycerol 3-phosphate => 3-(Imidazol-4-yl)-2-oxopropyl phosphate. Reaction R03457.
7. 3-(Imidazol-4-yl)-2-oxopropyl phosphate <=> L-Histidinol phosphate. Reaction R03243.
8. L-Histidinol phosphate => L-Histidinol. L-Histidinol phosphate + H2O <=> L-Histidinol + Orthophosphate (R03013, EC 3.1.3.15). Catalysed by histidinol-phosphatase: hisN (ACFCLZ_15665).
9. L-Histidinol => L-Histidinal. L-Histidinol + NAD+ <=> L-Histidinal + NADH + H+ (R03012, EC 1.1.1.23). Catalysed by histidinol dehydrogenase: hisD (ACFCLZ_11110).
10. L-Histidinal => L-Histidine. L-Histidinal + H2O + NAD+ <=> L-Histidine + NADH + H+ (R01163, EC 1.1.1.23). Catalysed by histidinol dehydrogenase: hisD.

Reaction sequence 2 (genes listed for only part of it):
1. L-Histidine => Urocanate. L-Histidine <=> Urocanate + Ammonia (R01168, EC 4.3.1.3). Catalysed by histidine ammonia-lyase: hutH (ACFCLZ_23670).
2. Urocanate => 4-Imidazolone-5-propanoate. 4-Imidazolone-5-propanoate <=> Urocanate + H2O (R02914, EC 4.2.1.49). Catalysed by urocanate hydratase: hutU (ACFCLZ_23710).
3. 4-Imidazolone-5-propanoate => N-Formimino-L-glutamate. 4-Imidazolone-5-propanoate + H2O <=> N-Formimino-L-glutamate (R02288, EC 3.5.2.7). Catalysed by imidazolonepropionase: hutI (ACFCLZ_23725).
4. N-Formimino-L-glutamate => N-Formyl-L-glutamate. Reaction R02286.
5. N-Formyl-L-glutamate => L-Glutamate. Reaction R00525.

Reaction sequence 3 (genes listed for only part of it):
1. L-Glutamate + L-Cysteine => gamma-L-Glutamyl-L-cysteine. Reaction R00894.
2. New starting compound: L-Histidine => Hercynine. L-Histidine + 3 S-Adenosyl-L-methionine + H+ <=> Hercynine + 3 S-Adenosyl-L-homocysteine (R01169, EC 2.1.1.44). Catalysed by L-histidine Nalpha-methyltransferase: egtD (ACFCLZ_31405).
3. gamma-L-Glutamyl-L-cysteine + Hercynine => gamma-L-Glutamyl-S-(hercyn-2-yl)-L-cysteine S-oxide. Hercynine + gamma-L-Glutamyl-L-cysteine + Oxygen <=> gamma-L-Glutamyl-S-(hercyn-2-yl)-L-cysteine S-oxide + H2O (R11013, EC 1.14.99.50). Catalysed by gamma-glutamyl hercynylcysteine S-oxide synthase: egtB (ACFCLZ_31415).
4. gamma-L-Glutamyl-S-(hercyn-2-yl)-L-cysteine S-oxide => S-(Hercyn-2-yl)-L-cysteine S-oxide. gamma-L-Glutamyl-S-(hercyn-2-yl)-L-cysteine S-oxide + H2O <=> S-(Hercyn-2-yl)-L-cysteine S-oxide + L-Glutamate (R11021, EC 3.5.1.118). Catalysed by gamma-glutamyl hercynylcysteine S-oxide hydrolase: egtC (ACFCLZ_31410).
5. S-(Hercyn-2-yl)-L-cysteine S-oxide => Ergothioneine. Reaction R11023.

Further reactions:
* Imidazole-4-acetaldehyde => Imidazole-4-acetate. Imidazole-4-acetaldehyde + NAD+ + H2O <=> Imidazole-4-acetate + NADH + H+ (R04065, EC 1.2.1.3). Catalysed by aldehyde dehydrogenase (NAD+): ACFCLZ_10960, ACFCLZ_23565, ACFCLZ_31615.
* L-Histidine => Histamine. L-Histidine <=> Histamine + CO2 (R01167, EC 4.1.1.22). Catalysed by histidine decarboxylase: ACFCLZ_18260.

This pathway is Histidine metabolism - Kitasatospora purpeofusca.
KEGG pathway kpur00340
Class: Metabolism > Amino acid metabolism

Modules complete in this genome:
* Histidine biosynthesis, PRPP => histidine (M00026)
